Organism: Zea mays
Source: MapMan bin assignment (PLAZA 5.0)

Genes assigned to this bin (4):
LOC100037774, LOC542333, LOC542367, LOC542718

MapMan bin: Cellular respiration > glycolysis > cytosolic glycolysis > glyceraldehyde 3-phosphate dehydrogenase activities > NAD-dependent glyceraldehyde 3-phosphate dehydrogenase
Identifier: 2.1.1.4.1
Parent bin: Cellular respiration > glycolysis > cytosolic glycolysis > glyceraldehyde 3-phosphate dehydrogenase activities
